A KEGG organism pathway
Organism: Agelaius tricolor (tricolored blackbird) (Eukaryotes > Animals > Birds > Passeriformes)
Projected from a reference pathway through KEGG orthologs, so not all of it need apply to this organism.
Only part of this genome's gene assignments is listed here.

## Reactions
- Riboflavin => FMN. ATP + Riboflavin <=> ADP + FMN (R00549, EC 2.7.1.26). Catalysed by riboflavin kinase: RFK (139588993).
- FMN => FAD. ATP + FMN <=> Diphosphate + FAD (R00161, EC 2.7.7.2). Catalysed by FAD synthetase: FLAD1 (139605472).
- FMN => Riboflavin. FMN + H2O <=> Riboflavin + Orthophosphate (R00548, EC 3.1.3.2). Catalysed by lysosomal acid phosphatase: ACP2 (139590195).
- Riboflavin => Reduced riboflavin. Reduced riboflavin + NADP+ <=> Riboflavin + NADPH + H+ (R05707, EC 1.5.1.30). Catalysed by biliverdin reductase / flavin reductase: BLVRB (139586799).
- FAD => FMN. FAD + H2O <=> AMP + FMN (R00160, EC 3.6.1.9). Catalysed by ectonucleotide pyrophosphatase/phosphodiesterase family member 1/3: ENPP1 (139594418), ENPP3 (139594422).
- FAD => FADH2. FAD + NADPH + H+ <=> FADH2 + NADP+ (R09520, EC 1.5.1.30). Catalysed by biliverdin reductase / flavin reductase: BLVRB.

Name of this pathway: Riboflavin metabolism - Agelaius tricolor (tricolored blackbird)
KEGG pathway atrc00740
Class: Metabolism > Metabolism of cofactors and vitamins
